Chondroitin sulfate biosynthesis in Phainopepla nitens

Class: Glycan metabolism. Proteins placed by automatic annotation (unreviewed entries).

Member: protein xylosyltransferase (EC 2.4.2.26). Genes: Xylt2 (PHANIT_R13221, A0A7L1TPP4), Xylt1 (PHANIT_R00423, A0A7L1TSS1)
  L-seryl-[protein] + UDP-alpha-D-xylose = 3-O-(beta-D-xylosyl)-L-seryl-[protein] + UDP + H(+) [RHEA:50192]
